Vitamin B6 metabolism in Rudanella lutea DSM 19387
Subsystem of AGORA2 Rudanella lutea DSM 19387, a genome-scale metabolic model of Rudanella lutea DSM 19387, version 2.01. It holds 14 reactions and 16 genes.

1. Erythrose 4-phosphate dehydrogenase, EC 1.2.1.72
   D-Erythrose 4-phosphate + H2O + NAD+ <-> 4-Phospho-D-erythronate + 2 H+ + NADH  (cytosol)
   Genes: 1089547.3.362.peg

2. Erythronate 4-phosphate (4per) dehydrogenase, EC 1.1.1.290
   4-Phospho-D-erythronate + NAD+ <-> H+ + NADH + 2-Oxo-3-hydroxy-4-phosphobutanoate  (cytosol)
   Genes: 1089547.3.1887_4.peg or 1089547.3.2036_4.peg or 1089547.3.2880_4.peg or 1089547.3.624_4.peg

3. O-Phospho-4-hydroxy-L-threonine:2-oxoglutarate aminotransferase, EC 2.6.1.52
   L-glutamate + 2-Oxo-3-hydroxy-4-phosphobutanoate <-> 2-Oxoglutarate + O-Phospho-4-hydroxy-L-threonine  (cytosol)
   Genes: 1089547.3.1513.peg

4. 4-Hydroxy-L-threonine synthase, EC 4.2.3.1
   H2O + O-Phospho-4-hydroxy-L-threonine -> 4-Hydroxy-L-threonine + phosphate  (cytosol)
   Genes: g.29244.CDS.2699

5. Pyridoxine 5-phosphate synthase, EC 2.6.99.2
   1-deoxy-D-xylulose 5-phosphate + NAD+ + O-Phospho-4-hydroxy-L-threonine -> CO2 + 2 H2O + H+ + NADH + Pyridoxine 5-phosphate + phosphate  (cytosol)
   Genes: 1089547.3.peg.2278

6. Pyridoxine 5-Phosphate Oxidase, EC 1.4.3.5
   O2 + Pyridoxine 5-phosphate -> Hydrogen peroxide + Pyridoxal 5-phosphate  (cytosol)
   Genes: 1089547.3.1061.peg or 1089547.3.679.peg

7. pyridoxine 5-phosphate oxidase (anaerboic, EC 1.4.3.5
   NAD+ + Pyridoxine 5-phosphate -> H+ + NADH + Pyridoxal 5-phosphate  (cytosol)
   Genes: 1089547.3.peg.1061 or 1089547.3.peg.679

8. NAD-dependent threonine 4-phosphate dehydrogenase, EC 1.1.1.262
   NAD+ + O-Phospho-4-hydroxy-L-threonine <-> 2-Amino-3-oxo-4-phosphonooxybutyrate + H+ + NADH  (cytosol)
   Genes: 1089547.3.2034_6.peg

9. 4-hydroxythreonine-4-phosphate dehydrogenase, EC 1.1.1.262
   2-Amino-3-oxo-4-phosphonooxybutyrate + H+ -> 3-Amino-2-oxopropyl phosphate + CO2  (cytosol)
   Genes: g.29244.CDS.2003

10. pyridoxine 5-phosphate synthase, EC 2.6.99.2
   3-Amino-2-oxopropyl phosphate + 1-deoxy-D-xylulose 5-phosphate -> 2 H2O + H+ + Pyridoxine 5-phosphate + phosphate  (cytosol)
   Genes: 1089547.3.2278.peg

11. Pyridoxamine Kinase, EC 2.7.1.35
   ATP + Pyridoxamine -> ADP + H+ + Pyridoxamine 5-phosphate  (cytosol)
   Genes: g.29244.CDS.2798

12. Pyridoxamine 5-Phosphate Oxidase, EC 1.4.3.5
   H2O + O2 + Pyridoxamine 5-phosphate -> Hydrogen peroxide + Ammonium + Pyridoxal 5-phosphate  (cytosol)
   Genes: 1089547.3.peg.1061 or 1089547.3.peg.679

13. Pyridoxal Kinase, EC 2.7.1.35
   ATP + Pyridoxal -> ADP + H+ + Pyridoxal 5-phosphate  (cytosol)
   Genes: g.29244.CDS.2798

14. Pyridoxine Kinase, EC 2.7.1.35
   ATP + Pyridoxine -> ADP + H+ + Pyridoxine 5-phosphate  (cytosol)
   Genes: g.29244.CDS.2798

Genes: g.29244.CDS.2699, g.29244.CDS.2003, 1089547.3.362.peg, 1089547.3.1513.peg, 1089547.3.1061.peg, 1089547.3.679.peg, 1089547.3.peg.1061, 1089547.3.peg.679, 1089547.3.peg.2278, 1089547.3.2278.peg, 1089547.3.1887_4.peg, 1089547.3.2036_4.peg, 1089547.3.2880_4.peg, 1089547.3.624_4.peg, 1089547.3.2034_6.peg, g.29244.CDS.2798